One subsystem of EMBL GEMs Pacificimonas flava JLT2012, a genome-scale metabolic model of Pacificimonas flava JLT2012: 4 reactions and 5 genes.
The model file names no subsystems; reactions are grouped by the subsystem or pathway that their identifiers have in BiGG, VMH, KEGG or MetaCyc, so a group may be only a fragment of its pathway.

1. Methylglyoxal synthase, EC 4.2.3.3
   Dihydroxyacetone phosphate → Methylglyoxal + Phosphate  (cytosol)
   Genes: none (spontaneous)

2. Aldose reductase (methylglyoxal), EC 1.1.1.-
   H+ + Methylglyoxal + NADPH → Acetol + NADP+  (cytosol)
   Genes: WP_088711199.1

3. Lactoylglutathione lyase, EC 4.4.1.5
   Reduced glutathione + Methylglyoxal → (R)-S-Lactoylglutathione  (cytosol)
   Genes: WP_088711372.1

4. Hydroxyacylglutathione hydrolase, EC 3.1.2.6
   H2O + (R)-S-Lactoylglutathione → Reduced glutathione + H+ + D-Lactate  (cytosol)
   Genes: WP_088711242.1 or WP_088711371.1 or WP_088711878.1

Subsystem: Methylglyoxal Metabolism